Organism: Pseudo-nitzschia multistriata. Proteins placed by automatic annotation (unreviewed entries).

Member: cyclic pyranopterin monophosphate synthase (EC 4.6.1.17). Genes: PSNMU_V1.4_AUG-EV-PASAV3_0024670 (A0A448Z100)
  (8S)-3',8-cyclo-7,8-dihydroguanosine 5'-triphosphate = cyclic pyranopterin phosphate + diphosphate [RHEA:49580]
Other members. Genes: PSNMU_V1.4_AUG-EV-PASAV3_0017860 (A0A448YZJ6), PSNMU_V1.4_AUG-EV-PASAV3_0047630 (A0A448Z7D0)

Pathway: molybdopterin biosynthesis (cofactor biosynthesis) in Pseudo-nitzschia multistriata.
